A KEGG organism pathway
Organism: Nitratireductor thuwali (Prokaryotes > Bacteria > Alphaproteobacteria > Nitratireductor)
The steps and any description are KEGG's general ones. This genome's genes are matched to them by orthology.

## Reactions
  di-trans,poly-cis-Undecaprenyl diphosphate => di-trans,poly-cis-Undecaprenyl phosphate. di-trans,poly-cis-Undecaprenyl diphosphate + H2O <=> di-trans,poly-cis-Undecaprenyl phosphate + Orthophosphate (R05627, EC 3.6.1.27). Catalysed by undecaprenyl-diphosphatase: uppP (NTH_02229).

Name of this pathway: Teichoic acid biosynthesis - Nitratireductor thuwali
KEGG pathway ntu00552
Class: Metabolism > Glycan biosynthesis and metabolism
